Histidine metabolism in Thermoactinomyces daqus H 18
Subsystem of EMBL GEMs Thermoactinomyces daqus H 18, a genome-scale metabolic model of Thermoactinomyces daqus H 18. It holds 10 reactions and 11 genes.
The model file names no subsystems; reactions are grouped by the subsystem or pathway that their identifiers have in BiGG, VMH, KEGG or MetaCyc, so a group may be only a fragment of its pathway.

1. Histidinol-phosphatase, EC 3.1.3.15
   H2O + L-Histidinol phosphate → L-Histidinol + Phosphate  (cytosol)
   Genes: WP_052153884.1

2. Histidinol dehydrogenase, EC 1.1.1.23
   H2O + L-Histidinol + 2 NAD+ → 3 H+ + L-Histidine + 2 NADH  (cytosol)
   Genes: WP_052153981.1

3. Histidase r, EC 4.3.1.3
   L-Histidine → Ammonium + Urocanate  (cytosol)
   Genes: WP_052153850.1

4. Urocanase, EC 4.2.1.49
   H2O + Urocanate → 4-Imidazolone-5-propanoate  (cytosol)
   Genes: WP_033100123.1

5. Imidazolonepropionase, EC 3.5.2.7
   H2O + 4-Imidazolone-5-propanoate → H+ + N-Formimidoyl-L-glutamate  (cytosol)
   Genes: WP_033100124.1

6. 1-(5-phosphoribosyl)-5-[(5-phosphoribosylamino)methylideneamino)imidazole-4-carboxamide isomerase, EC 5.3.1.16
   1-(5-Phosphoribosyl)-5-[(5-phosphoribosylamino)methylideneamino]imidazole-4-carboxamide ⇌ 5-[(5-phospho-1-deoxyribulos-1-ylamino)methylideneamino]-1-(5-phosphoribosyl)imidazole-4-carboxamide  (cytosol)
   Genes: WP_033099834.1

7. Imidazole-glycerol-3-phosphate synthase, EC 4.1.3.-
   L-Glutamine + 5-[(5-phospho-1-deoxyribulos-1-ylamino)methylideneamino]-1-(5-phosphoribosyl)imidazole-4-carboxamide → 5-Amino-1-(5-Phospho-D-ribosyl)imidazole-4-carboxamide + D-erythro-1-(Imidazol-4-yl)glycerol 3-phosphate + L-Glutamate + H+  (cytosol)
   Genes: WP_033099833.1 and WP_033099835.1

8. Phosphoribosylpyrophosphate synthetase, EC 2.7.6.1
   ATP + Alpha-D-Ribose 5-phosphate ⇌ AMP + H+ + 5-Phospho-alpha-D-ribose 1-diphosphate  (cytosol)
   Genes: WP_052154128.1

9. ATP phosphoribosyltransferase, EC 2.4.2.17
   ATP + 5-Phospho-alpha-D-ribose 1-diphosphate → Diphosphate + 1-(5-Phosphoribosyl)-ATP  (cytosol)
   Genes: WP_033099831.1

10. Phosphoribosyl-ATP pyrophosphatase, EC 3.6.1.31
   H2O + 1-(5-Phosphoribosyl)-ATP → H+ + Diphosphate + 1-(5-Phosphoribosyl)-AMP  (cytosol)
   Genes: WP_033099836.1

Genes: WP_033099831.1, WP_052153850.1, WP_052153981.1, WP_052153884.1, WP_033099833.1, WP_033099835.1, WP_033100124.1, WP_033099836.1, WP_033099834.1, WP_052154128.1, WP_033100123.1